Protoporphyrin-IX biosynthesis in Abyssicoccus albus

Class: Porphyrin-containing compound metabolism. Proteins placed by automatic annotation (unreviewed entries).

Sub-pathway: 5-aminolevulinate from L-glutamyl-tRNA(Glu)
Step 1 of 2: glutamyl-tRNA reductase (EC 1.2.1.70). Genes: hemA (EDD62_0406, A0A3N5CJ78)
  (S)-4-amino-5-oxopentanoate + tRNA(Glu) + NADP(+) = L-glutamyl-tRNA(Glu) + NADPH + H(+) [RHEA:12344]
Step 2 of 2: glutamate-1-semialdehyde 2,1-aminomutase (EC 5.4.3.8). Genes: hemL (EDD62_0411, A0A3N5BIW2), hemL (EDD62_1456, A0A3N5C6Q2)
  (S)-4-amino-5-oxopentanoate = 5-aminolevulinate [RHEA:14265]

Sub-pathway: coproporphyrinogen-III from 5-aminolevulinate
Step 1 of 4: porphobilinogen synthase (EC 4.2.1.24). Genes: EDD62_0410 (A0A3N5CF37)
  2 5-aminolevulinate = porphobilinogen + 2 H2O + H(+) [RHEA:24064]
Step 4 of 4: uroporphyrinogen decarboxylase (EC 4.1.1.37). Genes: hemE (EDD62_0978, A0A3N5CDR6)
  uroporphyrinogen III + 4 H(+) = coproporphyrinogen III + 4 CO2 [RHEA:19865]
